Organism: Oryza sativa Kitaake
Source: MapMan bin assignment (PLAZA 5.0)

Genes assigned to this bin (2):
- OsKitaake01g184500
- OsKitaake10g206300

MapMan bin: Solute transport > carrier-mediated transport > glycerate:glycolate transporter (PLGG1)
Identifier: 24.2.18
Parent bin: Solute transport > carrier-mediated transport
